L-leucine biosynthesis in Leersia perrieri

Class: Amino-acid biosynthesis. Proteins placed by automatic annotation (unreviewed entries).

Other members. Genes: LPERR02G01770 (A0A0D9VBM1)
